Complex: Predicted complex HCFC1-HCFC1R1-OGT-TET2 and others
Organism: Homo sapiens
Complex Portal accession: CPX-19309

Components:
1. OGT (UDP-N-acetylglucosamine--peptide N-acetylglucosaminyltransferase 110 kDa subunit, UniProt O15294)
2. HCFC1 (Host cell factor 1, UniProt P51610)
3. TET2 (Methylcytosine dioxygenase TET2, UniProt Q6N021)
4. THAP6 (THAP domain-containing protein 6, UniProt Q8TBB0)
5. THAP2 (THAP domain-containing protein 2, UniProt Q9H0W7)
6. HCFC1R1 (Host cell factor C1 regulator 1, UniProt Q9NWW0)

hu.MAP: huMAP3_13421.1
Evidence: machine learning method evidence used in automatic assertion (ECO:0008004)